Cell cycle organisation > mitosis and meiosis > meiotic recombination > meiotic crossover > class II interference-insensitive crossover pathway > MUS81-dependent pathway
Gossypium hirsutum, MapMan bin assignment (PLAZA 5.0)

Identifier: 13.3.5.5.2.1
Parent bin: Cell cycle organisation > mitosis and meiosis > meiotic recombination > meiotic crossover > class II interference-insensitive crossover pathway
Child terms with annotated genes: Cell cycle organisation > mitosis and meiosis > meiotic recombination > meiotic crossover > class II interference-insensitive crossover pathway > MUS81-dependent pathway > MUS81-EME1 Holliday junction cleavage heterodimer (4)

Cell cycle organisation > mitosis and meiosis > meiotic recombination > meiotic crossover > class II interference-insensitive crossover pathway > MUS81-dependent pathway > MUS81-EME1 Holliday junction cleavage heterodimer (4):
- Gohir.A13G013200
- Gohir.D10G105000
- Gohir.D13G014300
- Gohir.A10G082700
